UMP biosynthesis via salvage pathway in Paraprevotella clara YIT 11840

Class: Pyrimidine metabolism. Proteins placed by automatic annotation (unreviewed entries).

Sub-pathway: UMP from uridine
Step 1 of 1: uridine/cytidine kinase (EC 2.7.1.48). Genes: udk (HMPREF9441_01503, G5SQ66)
  cytidine + ATP = CMP + ADP + H(+) [RHEA:24674]
  uridine + ATP = UMP + ADP + H(+) [RHEA:16825]
